L-lysine biosynthesis via DAP pathway in Desulforamulus ferrireducens

Class: Amino-acid biosynthesis. Proteins placed by automatic annotation (unreviewed entries).

Sub-pathway: (S)-tetrahydrodipicolinate from L-aspartate
Step 1 of 4: aspartate kinase (EC 2.7.2.4). Genes: B0537_05595 (A0A1S6IUZ4), B0537_09605 (A0A1S6IX31)
  L-aspartate + ATP = 4-phospho-L-aspartate + ADP [RHEA:23776]
Step 2 of 4: aspartate-semialdehyde dehydrogenase (EC 1.2.1.11). Genes: asd (B0537_09610, A0A1S6IX27)
  L-aspartate 4-semialdehyde + phosphate + NADP(+) = 4-phospho-L-aspartate + NADPH + H(+) [RHEA:24284]
Step 3 of 4: 4-hydroxy-tetrahydrodipicolinate synthase (EC 4.3.3.7). Genes: dapA (B0537_09600, A0A1S6IX12)
  L-aspartate 4-semialdehyde + pyruvate = (2S,4S)-4-hydroxy-2,3,4,5-tetrahydrodipicolinate + H2O + H(+) [RHEA:34171]
Step 4 of 4: 4-hydroxy-tetrahydrodipicolinate reductase (EC 1.17.1.8). Genes: dapB (B0537_09625, A0A1S6IX15)
  (S)-2,3,4,5-tetrahydrodipicolinate + NAD(+) + H2O = (2S,4S)-4-hydroxy-2,3,4,5-tetrahydrodipicolinate + NADH + H(+) [RHEA:35323]
  (S)-2,3,4,5-tetrahydrodipicolinate + NADP(+) + H2O = (2S,4S)-4-hydroxy-2,3,4,5-tetrahydrodipicolinate + NADPH + H(+) [RHEA:35331]

Sub-pathway: DL-2,6-diaminopimelate from (S)-tetrahydrodipicolinate
Step 1 of 1: diaminopimelate dehydrogenase (EC 1.4.1.16). Genes: B0537_00125 (A0A1S6ISC5)
  meso-2,6-diaminopimelate + NADP(+) + H2O = (S)-2-amino-6-oxoheptanedioate + NH4(+) + NADPH + H(+) [RHEA:13561]

Sub-pathway: LL-2,6-diaminopimelate from (S)-tetrahydrodipicolinate (aminotransferase route)
Step 1 of 1: LL-diaminopimelate aminotransferase (EC 2.6.1.83). Genes: dapL (B0537_08085, A0A1S6IWA3)
  (2S,6S)-2,6-diaminopimelate + 2-oxoglutarate = (S)-2,3,4,5-tetrahydrodipicolinate + L-glutamate + H2O + H(+) [RHEA:23988]

Sub-pathway: DL-2,6-diaminopimelate from LL-2,6-diaminopimelate
Step 1 of 1: diaminopimelate epimerase (EC 5.1.1.7). Genes: dapF (B0537_08080, A0A1S6IW87)
  (2S,6S)-2,6-diaminopimelate = meso-2,6-diaminopimelate [RHEA:15393]

Sub-pathway: L-lysine from DL-2,6-diaminopimelate
Step 1 of 1: diaminopimelate decarboxylase (EC 4.1.1.20). Genes: lysA (B0537_05395, A0A1S6IUW6)
  meso-2,6-diaminopimelate + H(+) = L-lysine + CO2 [RHEA:15101]
